# Nucleotide excision repair - Aeribacillus pallidus
KEGG pathway apak03420
Organism: Aeribacillus pallidus (Prokaryotes > Bacteria > Bacilli > Aeribacillus)
Genes are placed on KEGG's reference pathway by orthology. The organism may not use every step.
Only part of this genome's gene assignments is listed here.
Class: Genetic Information Processing > Replication and repair

[Genes]
ligA (AP3564_00825): DNA ligase (NAD(+)) LigA [K01972; EC 6.5.1.2]
AP3564_19335: DNA polymerase I [K02335; EC 2.7.7.7]
AP3564_04570: helicase [K03657; EC 5.6.2.4]
AP3564_15385: DNA helicase UvrD [K03657; EC 5.6.2.4]
AP3564_15395: hypothetical protein [K03657; EC 5.6.2.4]
AP3564_05180: transcription-repair coupling factor [K03723; EC 5.6.2.4]
